A KEGG organism pathway
Organism: Acidihalobacter aeolianus (Prokaryotes > Bacteria > other Gammaproteobacteria > Acidihalobacter)
The steps and any description are KEGG's general ones. This genome's genes are matched to them by orthology.

Reactions:
  Formamide => Ammonia. Formamide + H2O <=> Formate + Ammonia (R00524, EC 3.5.1.49). Catalysed by formamidase: BJI67_05070.
  L-Asparagine => L-Aspartate. L-Asparagine + H2O <=> L-Aspartate + Ammonia (R00485, EC 3.5.1.1). Catalysed by L-asparaginase: BJI67_02555.
  3-Cyano-L-alanine => gamma-Glutamyl-beta-cyanoalanine. 3-Cyano-L-alanine + L-Glutamate <=> gamma-Glutamyl-beta-cyanoalanine + H2O (R03970, EC 2.3.2.2). Catalysed by gamma-glutamyltranspeptidase / glutathione hydrolase: BJI67_01405.
  3-Aminopropiononitrile => gamma-Glutamyl-beta-aminopropiononitrile. 3-Aminopropiononitrile + L-Glutamate <=> gamma-Glutamyl-beta-aminopropiononitrile + H2O (R03971, EC 2.3.2.2). Catalysed by gamma-glutamyltranspeptidase / glutathione hydrolase: BJI67_01405.
  Glycine <=> L-Serine. 5,10-Methylenetetrahydrofolate + Glycine + H2O <=> Tetrahydrofolate + L-Serine (R00945, EC 2.1.2.1). Catalysed by glycine hydroxymethyltransferase: glyA (BJI67_04745).

This pathway is Cyanoamino acid metabolism - Acidihalobacter aeolianus.
KEGG pathway aaeo00460
Class: Metabolism > Metabolism of other amino acids
